A KEGG organism pathway
Organism: Microcella alkaliphila (Prokaryotes > Bacteria > Actinomycetota > Microcella)
Derived from the reference map by orthology, which does not show that the pathway is active here.

Reactions:
- 3-Cyano-L-alanine => gamma-Glutamyl-beta-cyanoalanine. 3-Cyano-L-alanine + L-Glutamate <=> gamma-Glutamyl-beta-cyanoalanine + H2O (R03970, EC 2.3.2.2). Catalysed by gamma-glutamyltranspeptidase / glutathione hydrolase: MalAC0309_0889.
- 3-Aminopropiononitrile => gamma-Glutamyl-beta-aminopropiononitrile. 3-Aminopropiononitrile + L-Glutamate <=> gamma-Glutamyl-beta-aminopropiononitrile + H2O (R03971, EC 2.3.2.2). Catalysed by gamma-glutamyltranspeptidase / glutathione hydrolase: MalAC0309_0889.
- Dhurrin => (S)-4-Hydroxymandelonitrile. Dhurrin + H2O <=> (S)-4-Hydroxymandelonitrile + beta-D-Glucose (R10035, EC 3.2.1.21). Catalysed by beta-glucosidase: bglC (MalAC0309_0401), bglJ (MalAC0309_2527).
- Glycine <=> L-Serine. 5,10-Methylenetetrahydrofolate + Glycine + H2O <=> Tetrahydrofolate + L-Serine (R00945, EC 2.1.2.1). Catalysed by glycine hydroxymethyltransferase: glyA (MalAC0309_0589).
- Prunasin => Mandelonitrile. Prunasin + H2O <=> Mandelonitrile + D-Glucose (R02558, EC 3.2.1.21). Catalysed by beta-glucosidase: bglC, bglJ.
- Amygdalin => Prunasin. Prunasin + D-Glucose <=> Amygdalin + H2O (R02985, EC 3.2.1.21). Catalysed by beta-glucosidase: bglC, bglJ.
- Lotaustralin => (2R)-2-Hydroxy-2-methylbutanenitrile. Lotaustralin + H2O <=> (2R)-2-Hydroxy-2-methylbutanenitrile + beta-D-Glucose (R10039, EC 3.2.1.21). Catalysed by beta-glucosidase: bglC, bglJ.
- Linamarin => Acetone cyanohydrin. Linamarin + H2O <=> Acetone cyanohydrin + beta-D-Glucose (R10040, EC 3.2.1.21). Catalysed by beta-glucosidase: bglC, bglJ.

The pathway described above: Cyanoamino acid metabolism - Microcella alkaliphila
KEGG pathway malk00460
Class: Metabolism > Metabolism of other amino acids
